MapMan bin: DNA damage response > DNA damage sensing and signalling > DNA damage checkpoint activation
Species: Coffea canephora
Database: MapMan bin assignment (PLAZA 5.0)
Identifier: 14.1.3
Parent bin: DNA damage response > DNA damage sensing and signalling
Child terms with annotated genes: DNA damage response > DNA damage sensing and signalling > DNA damage checkpoint activation > ATR-ATRIP DNA damage sensor complex (3); DNA damage response > DNA damage sensing and signalling > DNA damage checkpoint activation > 9-1-1 DNA damage sensor complex (3); DNA damage response > DNA damage sensing and signalling > DNA damage checkpoint activation > 9-1-1 complex recruiting factor (RAD17) (1); DNA damage response > DNA damage sensing and signalling > DNA damage checkpoint activation > checkpoint activation factor (MEI1) (1)

DNA damage response > DNA damage sensing and signalling > DNA damage checkpoint activation > ATR-ATRIP DNA damage sensor complex (3):
- Cc00_g09420
- Cc00_g09430
- Cc09_g10400

DNA damage response > DNA damage sensing and signalling > DNA damage checkpoint activation > 9-1-1 DNA damage sensor complex (3):
Cc02_g33090, Cc04_g04540, Cc08_g03190

DNA damage response > DNA damage sensing and signalling > DNA damage checkpoint activation > 9-1-1 complex recruiting factor (RAD17) (1):
- Cc07_g11050

DNA damage response > DNA damage sensing and signalling > DNA damage checkpoint activation > checkpoint activation factor (MEI1) (1):
Cc02_g29380
